Benzoate degradation - Azospirillum thermophilum
KEGG pathway azz00362
Organism: Azospirillum thermophilum (Prokaryotes > Bacteria > Alphaproteobacteria > Azospirillum)
Derived from the reference map by orthology, which does not show that the pathway is active here.
Class: Metabolism > Xenobiotics biodegradation and metabolism

Reactions
* 2-Oxo-2,3-dihydrofuran-5-acetate => 3-Oxoadipate. 2-Oxo-2,3-dihydrofuran-5-acetate + H2O <=> 3-Oxoadipate (R02991, EC 3.1.1.24). Catalysed by 3-oxoadipate enol-lactonase: pcaD (DEW08_28265).
* Cyclohexane-1-carboxylate => trans-4-Hydroxycyclohexanecarboxylate. Cyclohexane-1-carboxylate + 2 Reduced ferredoxin + Oxygen + 2 H+ <=> trans-4-Hydroxycyclohexanecarboxylate + 2 Oxidized ferredoxin + H2O (R13327, EC 1.14.15.40). Catalysed by ferredoxin, 2Fe-2S: DEW08_09900.
* 3-Oxoadipyl-CoA => Succinyl-CoA + Acetyl-CoA. Succinyl-CoA + Acetyl-CoA <=> CoA + 3-Oxoadipyl-CoA (R00829, EC 2.3.1.16, 2.3.1.174). Catalysed by acetyl-CoA acyltransferase: DEW08_05620; 3-oxoadipyl-CoA thiolase: pcaF (DEW08_28270).
* 3,4-Dihydroxybenzoate => 3-Carboxy-cis,cis-muconate. 3,4-Dihydroxybenzoate + Oxygen <=> 3-Carboxy-cis,cis-muconate (R01631, EC 1.13.11.3). Catalysed by protocatechuate 3,4-dioxygenase, alpha subunit: pcaG (DEW08_28245); protocatechuate 3,4-dioxygenase, beta subunit: pcaH (DEW08_28250).
* 3-Carboxy-cis,cis-muconate => 2-Carboxy-2,5-dihydro-5-oxofuran-2-acetate. 2-Carboxy-2,5-dihydro-5-oxofuran-2-acetate <=> 3-Carboxy-cis,cis-muconate (R03307, EC 5.5.1.2). Catalysed by 3-carboxy-cis,cis-muconate cycloisomerase: DEW08_28255.
* 2-Carboxy-2,5-dihydro-5-oxofuran-2-acetate <=> 2-Oxo-2,3-dihydrofuran-5-acetate. 2-Carboxy-2,5-dihydro-5-oxofuran-2-acetate <=> 2-Oxo-2,3-dihydrofuran-5-acetate + CO2 (R03470, EC 4.1.1.44). Catalysed by 4-carboxymuconolactone decarboxylase: pcaC (DEW08_28260).
* Parapyruvate => Pyruvate. Parapyruvate <=> 2 Pyruvate (R00008, EC 4.1.3.17). Catalysed by 4-hydroxy-4-methyl-2-oxoglutarate aldolase: DEW08_17020.
* 4-Hydroxybenzoate <=> 3,4-Dihydroxybenzoate. 4-Hydroxybenzoate + Oxygen + NADPH + H+ <=> 3,4-Dihydroxybenzoate + NADP+ + H2O (R01298, EC 1.14.13.2). Catalysed by p-hydroxybenzoate 3-monooxygenase: pobA (DEW08_28325).
* 4-Hydroxybenzoyl-CoA => 4-Hydroxybenzoate. 4-Hydroxybenzoyl-CoA + H2O <=> 4-Hydroxybenzoate + CoA (R01301, EC 3.1.2.23). Catalysed by 4-hydroxybenzoyl-CoA thioesterase: DEW08_02985, DEW08_29210, DEW08_29410.
* Pimeloyl-CoA => 6-Carboxyhex-2-enoyl-CoA. Pimeloyl-CoA + NAD+ <=> 6-Carboxyhex-2-enoyl-CoA + NADH + H+ (R05311, EC 1.3.1.62). Catalysed by pimeloyl-CoA dehydrogenase large subunit: DEW08_05625; pimeloyl-CoA dehydrogenase small subunit: DEW08_05630.
* 3-Hydroxypimeloyl-CoA => 3-Oxopimeloyl-CoA. 3-Hydroxypimeloyl-CoA + NAD+ <=> 3-Oxopimeloyl-CoA + NADH + H+ (R05305, EC 1.1.1.35). Catalysed by 3-hydroxyacyl-CoA dehydrogenase: DEW08_05615, DEW08_22830.
* 3-Oxopimeloyl-CoA => Glutaryl-CoA. 3-Oxopimeloyl-CoA + CoA <=> Glutaryl-CoA + Acetyl-CoA (R05586, EC 2.3.1.16). Catalysed by acetyl-CoA acyltransferase: DEW08_05620.
* Glutaryl-CoA => Crotonoyl-CoA. Glutaryl-CoA + Electron-transferring flavoprotein <=> Crotonoyl-CoA + Reduced electron-transferring flavoprotein + CO2 (R02488, EC 1.3.8.6). Catalysed by glutaryl-CoA dehydrogenase: DEW08_28975.
* Crotonoyl-CoA => (S)-3-Hydroxybutanoyl-CoA. (S)-3-Hydroxybutanoyl-CoA <=> Crotonoyl-CoA + H2O (R03026, EC 4.2.1.17). Catalysed by enoyl-CoA hydratase: DEW08_05715, DEW08_06075.
* (S)-3-Hydroxybutanoyl-CoA => Acetoacetyl-CoA. (S)-3-Hydroxybutanoyl-CoA + NADP+ <=> Acetoacetyl-CoA + NADPH + H+ (R01976, EC 1.1.1.157). Catalysed by 3-hydroxybutyryl-CoA dehydrogenase: paaC (DEW08_02455), DEW08_05720, DEW08_19785, DEW08_23335, DEW08_27840.
* Acetoacetyl-CoA => Acetyl-CoA. 2 Acetyl-CoA <=> CoA + Acetoacetyl-CoA (R00238, EC 2.3.1.16, 2.3.1.9). Catalysed by acetyl-CoA C-acetyltransferase: DEW08_05620, DEW08_02735, DEW08_03580, DEW08_10930, DEW08_19675, DEW08_28615.
* Glutaconyl-1-CoA => Crotonoyl-CoA. Glutaconyl-1-CoA <=> Crotonoyl-CoA + CO2 (R03028, EC 1.3.8.6, 7.2.4.5). Catalysed by carboxybiotin decarboxylase: madB (DEW08_20155), DEW08_25355; glutaconyl-CoA/methylmalonyl-CoA decarboxylase subunit delta: DEW08_25365.
* 4-Carboxy-4-hydroxy-2-oxoadipate <=> Oxaloacetate + Pyruvate (R00350, EC 4.1.3.17). Catalysed by 4-hydroxy-4-methyl-2-oxoglutarate aldolase: DEW08_17020.

Compounds on the reference map, across all species
Pyruvate; Acetyl-CoA; Oxaloacetate; Acetaldehyde; Catechol; Succinyl-CoA; Phenol; 4-Hydroxybenzoate; Benzoate; 2,3-Dihydroxybenzoate; 3,4-Dihydroxybenzoate; Acetoacetyl-CoA; Benzoyl-CoA; Glutaryl-CoA; Hydroquinone; 3-Hydroxybenzoate; 2-Hydroxy-2,4-pentadienoate; 2,5-Dihydroxybenzoate; 2-Hydroxymuconate semialdehyde; 3-Oxoadipate; Crotonoyl-CoA; Pimeloyl-CoA; (S)-3-Hydroxybutanoyl-CoA; 3-Carboxy-cis,cis-muconate; 2-Carboxy-2,5-dihydro-5-oxofuran-2-acetate; Benzene; Resorcinol; 2-Maleylacetate; 3-Oxoadipyl-CoA; Glutaconyl-1-CoA; cis,cis-Muconate; 2-Hydroxymuconate; 4-Methoxybenzoate; Benzene-1,2,4-triol; 4-Hydroxybenzoyl-CoA; gamma-Oxalocrotonate; 2-Oxo-2,3-dihydrofuran-5-acetate; 4-Hydroxy-2-oxopentanoate; 2-Pyrone-4,6-dicarboxylate; 3-Hydroxy-cis,cis-muconate; 4-Oxocyclohexanecarboxylate; cis-1,2-Dihydrobenzene-1,2-diol; 4-Carboxy-4-hydroxy-2-oxoadipate; (1E,3E)-4-Hydroxybuta-1,3-diene-1,2,4-tricarboxylate; trans-4-Hydroxycyclohexanecarboxylate; (1E)-4-Oxobut-1-ene-1,2,4-tricarboxylate; 3-Carboxy-2-hydroxymuconate semialdehyde; 4-Carboxy-2-hydroxymuconate semialdehyde; 3-Carboxy-2,5-dihydro-5-oxofuran-2-acetate; 2-Hydroxy-2-hydropyrone-4,6-dicarboxylate; Parapyruvate; 4-Methylene-2-oxoglutarate; (1R,6S)-1,6-Dihydroxycyclohexa-2,4-diene-1-carboxylate; Cyclohexa-1,5-diene-1-carbonyl-CoA; 2-Aminobenzenesulfonate; 3-Sulfocatechol; 3-Hydroxypimeloyl-CoA; 3-Oxopimeloyl-CoA; 6-Carboxyhex-2-enoyl-CoA; 6-Hydroxycyclohex-1-ene-1-carbonyl-CoA; Cyclohexa-2,5-diene-1-carbonyl-CoA; Cyclohexa-1,4-diene-1-carbonyl-CoA; Cyclohex-1-ene-1-carbonyl-CoA; 2-Hydroxycyclohexane-1-carbonyl-CoA; 2-Oxocyclohexane-1-carbonyl-CoA; 6-Oxocyclohex-1-ene-1-carbonyl-CoA; Cyclohexane-1-carboxylate; Cyclohexane-1-carbonyl-CoA; 5-Carboxy-2-pentenoyl-CoA; (S)-5-Oxo-2,5-dihydrofuran-2-acetate; 3,4-Didehydroadipyl-CoA; 3,4-Didehydroadipyl-CoA semialdehyde; 2,3-Epoxy-2,3-dihydrobenzoyl-CoA; 2,6-Dihydroxybenzoate; cis-4-Hydroxycyclohexane-1-carboxylate; 4-Oxocyclohex-2-ene-1-carboxylate; 4-Oxocyclohex-2,5-dienecarboxylate

Related pathways
* Glycolysis / Gluconeogenesis; Citrate cycle (TCA cycle); Tyrosine metabolism; Phenylalanine metabolism; Chlorocyclohexane and chlorobenzene degradation; Aminobenzoate degradation; Folate biosynthesis
